Lipid A biosynthesis in Chitinimonas arctica R3-44

Genome GCF_007431345.1 (Betaproteobacteria); 9 of 9 orthologous groups present.

- LpxA, Acyl-[acyl carrier protein]--UDP-N-acetylglucosamine O-acyltransferase (COG1043; EC 2.3.1.129): FNU76_RS02035 (WP_143856152.1, 258 aa)
  a (3R)-hydroxyacyl-[ACP] + UDP-N-acetyl-alpha-D-glucosamine = a UDP-3-O-[(3R)-3-hydroxyacyl]-N-acetyl-alpha-D-glucosamine + holo-[ACP]
- LpxC, UDP-3-O-acyl-N-acetylglucosamine deacetylase (COG0774; EC 3.5.1.108): FNU76_RS10345 (WP_308418641.1, 304 aa)
  a UDP-3-O-[(3R)-3-hydroxyacyl]-N-acetyl-alpha-D-glucosamine + H2O = a UDP-3-O-[(3R)-3-hydroxyacyl]-alpha-D-glucosamine + acetate
- LpxD, UDP-3-O-[3-hydroxymyristoyl] glucosamine N-acyltransferase (COG1044; EC 2.3.1.191): FNU76_RS02045 (WP_143856153.1, 349 aa)
  a UDP-3-O-[(3R)-3-hydroxyacyl]-alpha-D-glucosamine + a (3R)-hydroxyacyl-[ACP] = a UDP-2-N,3-O-bis[(3R)-3-hydroxyacyl]-alpha-D-glucosamine + holo-[ACP] + H(+)
- LpxB, Lipid A disaccharide synthetase (COG0763; EC 2.4.1.182): FNU76_RS02030 (WP_143856151.1, 392 aa)
  a lipid X + a UDP-2-N,3-O-bis[(3R)-3-hydroxyacyl]-alpha-D-glucosamine = a lipid A disaccharide + UDP + H(+)
- LpxK, Tetraacyldisaccharide-1-P 4'-kinase (Lipid A 4'-kinase) (COG1663; EC 2.7.1.130): FNU76_RS07555 (WP_144277625.1, 346 aa)
  a lipid A disaccharide + ATP = a lipid IVA + ADP + H(+)
- KdsA, 3-deoxy-D-manno-octulosonic acid (KDO) 8-phosphate synthase (COG2877; EC 2.5.1.55): FNU76_RS01335 (WP_143856029.1, 283 aa)
  D-arabinose 5-phosphate + phosphoenolpyruvate + H2O = 3-deoxy-alpha-D-manno-2-octulosonate-8-phosphate + phosphate
- KdsB, CMP-2-keto-3-deoxyoctulosonic acid synthetase (COG1212; EC 2.7.7.38): FNU76_RS07565 (WP_179958389.1, 255 aa)
  3-deoxy-alpha-D-manno-oct-2-ulosonate + CTP = CMP-3-deoxy-beta-D-manno-octulosonate + diphosphate
- KdtA, 3-deoxy-D-manno-octulosonic-acid transferase (COG1519; EC 2.4.99.12;EC 2.4.99.13): FNU76_RS10545 (WP_223879301.1, 413 aa)
  a lipid IVA + CMP-3-deoxy-beta-D-manno-octulosonate = an alpha-Kdo-(2->6)-lipid IVA + CMP + H(+); an alpha-Kdo-(2->6)-lipid IVA + CMP-3-deoxy-beta-D-manno-octulosonate = an alpha-Kdo-(2->4)-alpha-Kdo-(2->6)-lipid IVA + CMP + H(+)
- LpxP, Palmitoleoyl-ACP: Kdo2-lipid-IV acyltransferase (COG1560; EC 2.3.1.242): FNU76_RS12490 (WP_223878999.1, 287 aa), FNU76_RS12495 (WP_144278508.1, 288 aa)
  (9Z)-hexadecenoyl-[ACP] + alpha-Kdo-(2->4)-alpha-Kdo-(2->6)-lipid IVA (E. coli) = (9Z)-hexadecenoyl-(Kdo)2-lipid IVA (E. coli) + holo-[ACP]
